EMBL GEMs Sphingobium chlorophenolicum L 1: Methionine Metabolism
Organism: Sphingobium chlorophenolicum L 1
16 reactions and 13 genes.
The model file names no subsystems; reactions are grouped by the subsystem or pathway that their identifiers have in BiGG, VMH, KEGG or MetaCyc, so a group may be only a fragment of its pathway.

1. Homoserine O trans acetylase, EC 2.3.1.31
   Acetyl-CoA + L-Homoserine <=> Coenzyme A + O Acetyl L homoserine  (cytosol)
   Genes: WP_013846262.1 or WP_013848251.1 or (WP_013848250.1 and WP_013848251.1)

2. Metb1, EC 2.5.1.48
   L-Cysteine + O Acetyl L homoserine => Acetate + L-Cystathionine + H+  (cytosol)

3. Cystathionine b-lyase, EC 4.4.1.8
   L-Cystathionine + H2O => L-Homocysteine + Ammonium + Pyruvate  (cytosol)
   Genes: WP_013848363.1

4. Adenosylhomocysteinase, EC 3.3.1.1
   S-Adenosyl-L-homocysteine + H2O <=> Adenosine + L-Homocysteine  (cytosol)
   Genes: WP_013846693.1

5. Methionine synthase, EC 2.1.1.13
   5-Methyltetrahydrofolate + L-Homocysteine => H+ + L-Methionine + 5,6,7,8-Tetrahydrofolate  (cytosol)
   Genes: WP_013848682.1

6. Methionine adenosyltransferase, EC 2.5.1.6
   ATP + H2O + L-Methionine => S-Adenosyl-L-methionine + Phosphate + Diphosphate  (cytosol)
   Genes: WP_013846162.1

7. Cytosine 5 methyltransferase, EC 2.1.1.37
   S-Adenosyl-L-methionine + Cytosine <=> S-Adenosyl-L-homocysteine + H+ + 5-Methylcytosine  (cytosol)

8. S-adenosylhomocysteine nucleosidase, EC 3.2.2.9
   S-Adenosyl-L-homocysteine + H2O => Adenine + S-Ribosyl-L-homocysteine  (cytosol)
   Genes: WP_041390923.1

9. Methionine g lyase, EC 4.4.1.11
   H2O + L-Methionine => 2-Oxobutanoate + Ammonium + Methanethiol  (cytosol)
   Genes: WP_013848171.1

10. Methionine oxidation (spontaneous)
   Hydrogen peroxide + L-Methionine => H2O + L-Methionine Sulfoxide  (cytosol)
   Genes: none (spontaneous)

11. L-methionine-S-oxide reductase, EC 1.8.4.14
   L-Methionine Sulfoxide + Reduced thioredoxin => H2O + L-Methionine + Oxidized thioredoxin  (cytosol)
   Genes: WP_013846202.1 or (WP_013846202.1 and WP_013846686.1)

12. Methionine oxidation 2 (spontaneous)
   Hydrogen peroxide + L-Methionine => H2O + L-methionine-R-sulfoxide  (cytosol)
   Genes: none (spontaneous)

13. L-methionine-R-sulfoxide reductase, EC 1.8.4.14
   L-methionine-R-sulfoxide + Reduced thioredoxin => H2O + L-Methionine + Oxidized thioredoxin  (cytosol)
   Genes: WP_013846202.1 or WP_013848150.1 or (WP_013846686.1 and WP_013848150.1) or (WP_013848150.1 and WP_041390603.1)

14. METS, EC 2.1.1.13
   5-Methyltetrahydrofolate + L-Homocysteine => L-Methionine + 5,6,7,8-Tetrahydrofolate  (cytosol)
   Genes: WP_013848682.1

15. Homoserine O-succinyltransferase, EC 2.3.1.46
   L-Homoserine + Succinyl-CoA => Coenzyme A + O-Succinyl-L-homoserine  (cytosol)
   Genes: WP_013846262.1

16. O-succinylhomoserine lyase (L-cysteine), EC 2.5.1.48
   L-Cysteine + O-Succinyl-L-homoserine => L-Cystathionine + H+ + Succinate  (cytosol)